AGORA2 Dialister micraerophilus DSM 19965, a genome-scale metabolic model of Dialister micraerophilus DSM 19965: subsystems with one or two reactions

Aminobenzoate degradation
- 4-nitrophenyl phosphate(2-) + H2O → H+ + phosphate + 4-Hydroxynitrobenzene, p-Nitrophenol in the cytosol. 4-Nitrophenyl phosphate phosphohydrolase (EC 3.1.3.1, 3.1.3.2, 3.1.3.41), encoded by HMPREF9083_RS04315.
- Benzamide + H2O → benzoate + Ammonium in the cytosol. Acylamide aminohydrolase (EC 3.5.1.4), encoded by HMPREF9083_RS04680.

Purine catabolism
- 5-amino-1-(5-phospho-D-ribosyl)imidazole-4-carboxylate + H+ → 5-amino-1-(5-phospho-D-ribosyl)imidazole + CO2 in the cytosol. 5aizc decarboxylase (EC 4.1.1.21), encoded by (unknown gene and HMPREF9083_RS02090) or HMPREF9083_RS02090.
- Diphosphate + Xanthosine 5-phosphate ⇌ 5-Phospho-alpha-D-ribose 1-diphosphate + Xanthine in the cytosol. Xanthine phosphoribosyltransferase, reversible (EC 2.4.2.22, 2.4.2.8), encoded by HMPREF9083_RS05515 or HMPREF9083_RS03825.

Pentose and glucuronate interconversions
- D-ribulose 5-phosphate(2-) ⇌ D-Arabinose 5-phosphate in the cytosol. arabinose-5-phosphate isomerase (EC 5.3.1.13), encoded by HMPREF9083_RS02155.
- L-arabinitol + NADP+ ⇌ L-arabinose + H+ + NADPH in the cytosol. L-arabinitol:NADP oxidoreductase (EC 1.1.1.21), encoded by HMPREF9083_RS05280.

Tryptophan metabolism
- 2 Acetyl-CoA ⇌ Acetoacetyl-CoA + CoA in the cytosol. Acetyl Coenzyme A C-Acetyltransferase (EC 2.3.1.9), encoded by HMPREF9083_RS01675 or HMPREF9083_RS01675.

Butanoate metabolism
- crotonoyl-CoA(4-) + H+ + NADH ⇌ Butanoyl-CoA + NAD+ in the cytosol. acyl-CoA dehydrogenase (butanoyl-CoA) (EC 1.3.8.1), encoded by HMPREF9083_RS05775.

Drug metabolism
- O2 [periplasm] + R788 (Fostamatinib) [periplasm] → CO2 [periplasm] + H+ [cytosol] + phosphate [cytosol] + R406 [periplasm]. Glycerone Phosphate Phosphohydrolase (Fostamatinib), periplasmatic, no gene assigned.

Biotin metabolism
- Holocarboxylase (biotin covalent bound to Lys residue of apoC) + ATP + Bicarbonate → ADP + Carboxybiotin-carboxyl-carrier protein + H+ + phosphate in the cytosol. biotin-carboxyl-carrier-protein:carbon-dioxide ligase (ADP-forming), encoded by HMPREF9083_RS01480 and unknown genes.

Transport, extracellular
- Benzamide [extracellular space] ⇌ Benzamide [periplasm]. Benzamide diffusion extracellular to periplasm, no gene assigned.

Heme synthesis
- Coproporphyrinogen III + 2 H+ + O2 → 2 CO2 + 2 H2O + Protoporphyrinogen IX in the cytosol. Coproporphyrinogen Oxidase (O2 Required) (EC 1.3.3.3), encoded by HMPREF9083_RS01255.

Pyrimidine catabolism
- dUTP + H2O → dUMP + H+ + Diphosphate in the cytosol. DUTP Diphosphatase (EC 3.6.1.-, 3.6.1.23, 3.6.1.9), encoded by HMPREF9083_RS05540.

Fructose and mannose metabolism
- D-Fructose 1-phosphate ⇌ Dihydroxyacetone phosphate + D-Glyceraldehyde in the cytosol. D-Fructose 1-Phosphate D-Glyceraldehyde-3-Phosphate-Lyase (EC 4.1.2.13), encoded by HMPREF9083_RS00895.

Nucleotide sugar metabolism
- dTTP + D-Glucose 1-phosphate + H+ → dTDP-glucose(2-) + Diphosphate in the cytosol. Glucose-1-Phosphate Thymidylyltransferase (EC 2.7.7.24), no gene assigned.
- dTDP-glucose(2-) → dTDP-4-dehydro-6-deoxy-alpha-D-glucose(2-) + H2O in the cytosol. DTDPglucose 4, 6-Dehydratase (EC 4.2.1.46), no gene assigned.

Glutamate metabolism
- D-Glutamate ⇌ L-glutamate in the cytosol. glutamate racemase (EC 5.1.1.3), encoded by HMPREF9083_RS01595.
- ATP + L-glutamate + Ammonium → ADP + L-glutamine + H+ + phosphate in the cytosol. Glutamine Synthetase (EC 6.3.1.2), encoded by HMPREF9083_RS05565.

tRNA Charging
- ATP + L-glutamate + tRNA (Glu) → AMP + L-Glutamyl-tRNA(Glu) + Diphosphate in the cytosol. Glutamyl-tRNA synthetase (EC 6.1.1.17), encoded by HMPREF9083_RS00440.

Tetrahydrobiopterin metabolism
- GTP + H2O → 7,8-dihydroneopterin 3-triphosphate(4-) + Formate + H+ in the cytosol. GTP Cyclohydrolase I (EC 3.5.4.16), encoded by HMPREF9083_RS02430.

Miscellaneous
- CO2 + H2O ⇌ H+ + Bicarbonate in the cytosol. Carboxylic Acid Dissociation (EC 4.2.1.1), no gene assigned.

Histidine metabolism
- 2-Oxoglutarate + L-Histidinol phosphate ⇌ L-glutamate + 3-(Imidazol-4-yl)-2-oxopropyl phosphate in the cytosol. Histidinol-phosphate aminotransferase (EC 2.6.1.9), encoded by unknown gene and HMPREF9083_RS05115.
- H2O + Indole-3-acetamide → indole-3-acetate + Ammonium in the cytosol. iad[c] amidohydrolase (EC 3.5.1.4), encoded by HMPREF9083_RS04680.

Glyoxylate and dicarboxylate metabolism
- 2-phosphonatoglycolate(3-) + H2O → glycolate + phosphate in the cytosol. Phosphoglycolate Phosphatase (EC 3.1.3.18), encoded by HMPREF9083_RS02245.

Oxidative phosphorylation
- H2O + Diphosphate → H+ + 2 phosphate in the cytosol. Inorganic Diphosphatase (EC 3.6.1.1), encoded by HMPREF9083_RS00695.

Others
- H2O + Peptide-L-methionine + Oxidized thioredoxin ⇌ Peptide-L-methionine (R)-S-oxide + Reduced thioredoxin in the cytosol. Peptide-methionine thioredoxin-disulfide S-oxidoreductase, encoded by HMPREF9083_RS02640.

Sulfur metabolism
- H+ + NADPH + Oxidized thioredoxin ⇌ NADP+ + Reduced thioredoxin in the cytosol. Thioredoxin reductase (EC 1.8.1.9), no gene assigned.

Tyrosine metabolism
- 2-Oxoglutarate + L-tyrosine ⇌ 3-(4-hydroxyphenyl)pyruvate + L-glutamate in the cytosol. Tyrosine Transaminase (EC 2.6.1.1, 2.6.1.5, 2.6.1.57, 2.6.1.9), encoded by HMPREF9083_RS04640 or HMPREF9083_RS04640 or (HMPREF9083_RS05115 and unknown gene).